MapMan bin: RNA processing > organelle machinery > post-transcriptional gene expression regulation > plastidial transcript stability factor (HCF107)
Species: Chlamydomonas reinhardtii
Database: MapMan bin assignment (PLAZA 5.0)
Identifier: 16.11.5.5
Parent bin: RNA processing > organelle machinery > post-transcriptional gene expression regulation

Genes assigned to this bin (1):
- CHLRE_09g416200v5 (uncharacterized protein)
